One subsystem of EMBL GEMs Pseudophaeobacter arcticus DSM 23566, a genome-scale metabolic model of Pseudophaeobacter arcticus DSM 23566: 11 reactions and 10 genes.
The model file names no subsystems; reactions are grouped by the subsystem or pathway that their identifiers have in BiGG, VMH, KEGG or MetaCyc, so a group may be only a fragment of its pathway.

1. Murein D,D-carboxypeptidase (murein5p3p) (periplasm), EC 3.4.16.4
   H2O + Two linked disacharide pentapeptide and tripeptide murein units (uncrosslinked, middle of chain) => D-Alanine + Two linked disacharide tetrapeptide and tripeptide murein units (uncrosslinked, middle of chain)  (periplasm)
   Genes: WP_027241199.1 or WP_027241321.1 or WP_027241618.1

2. Murein polymerizing transglycosylase
   2 Undecaprenyl-diphospho-N-acetylmuramoyl-(N-acetylglucosamine)-L-ala-D-glu-meso-2,6-diaminopimeloyl-D-ala-D-ala [cytosol] => 2 H+ [cytosol] + 2 Undecaprenyl diphosphate [cytosol] + Two linked disacharide pentapeptide murein units (uncrosslinked, middle of chain) [periplasm]
   Genes: WP_027239669.1 or WP_027240938.1 or WP_027241807.1 or WP_036786212.1 or (WP_027241363.1 and WP_027241807.1) or (WP_027241363.1 and WP_036786212.1)

3. Murein crosslinking transpeptidase 1A:(A2pm->D-ala) (periplasm)
   Two linked disacharide pentapeptide murein units (uncrosslinked, middle of chain) => D-Alanine + Two disacharide linked murein units, pentapeptide crosslinked tetrapeptide (A2pm->D-ala) (middle of chain)  (periplasm)
   Genes: WP_027241343.1 or WP_027241807.1

4. Murein D,D-carboxypeptidase (murein5px4p) (periplasm), EC 3.4.16.4
   H2O + Two disacharide linked murein units, pentapeptide crosslinked tetrapeptide (A2pm->D-ala) (middle of chain) => D-Alanine + Two disacharide linked murein units, tetrapeptide corsslinked tetrapeptide (A2pm->D-ala) (middle of chain)  (periplasm)
   Genes: WP_027241199.1 or WP_027241321.1 or WP_027241618.1

5. Murein crosslinking transpeptidase 1B:(A2pm->A2pm) (periplasm)
   Two linked disacharide pentapeptide murein units (uncrosslinked, middle of chain) => D-Alanyl-D-alanine + Two disacharide linked murein units, pentapeptide corsslinked tripeptide (A2pm->A2pm) (middle of chain)  (periplasm)
   Genes: WP_027241343.1 or WP_027241807.1

6. Murein L,D-carboxypeptidase (murein5px3p) (periplasm), EC 3.4.17.13
   H2O + Two disacharide linked murein units, pentapeptide corsslinked tripeptide (A2pm->A2pm) (middle of chain) => D-Alanyl-D-alanine + Two disacharide linked murein units, tripeptide crosslinked tripeptide (A2pm->A2pm) (middle of chain)  (periplasm)

7. Murein D,D-carboxypeptidase (murein5p5p) (periplasm), EC 3.4.16.4
   H2O + Two linked disacharide pentapeptide murein units (uncrosslinked, middle of chain) => D-Alanine + Two linked disacharide pentapeptide and tetrapeptide murein units (uncrosslinked, middle of chain)  (periplasm)
   Genes: WP_027241199.1 or WP_027241321.1 or WP_027241618.1

8. Murein D,D-carboxypeptidase (murein5p4p) (periplasm), EC 3.4.16.4
   H2O + Two linked disacharide pentapeptide and tetrapeptide murein units (uncrosslinked, middle of chain) => D-Alanine + Two linked disacharide tetrapeptide murein units (uncrosslinked, middle of chain)  (periplasm)
   Genes: WP_027241199.1 or WP_027241321.1 or WP_027241618.1

9. Murein polymerizing transglycosylase 2 (three linked units)
   Undecaprenyl-diphospho-N-acetylmuramoyl-(N-acetylglucosamine)-L-ala-D-glu-meso-2,6-diaminopimeloyl-D-ala-D-ala [cytosol] + Two linked disacharide pentapeptide murein units (uncrosslinked, middle of chain) [periplasm] => H+ [cytosol] + Undecaprenyl diphosphate [cytosol] + Three linked disacharide pentapeptide murein units (uncrosslinked, middle of chain) [periplasm]
   Genes: WP_027241807.1 or WP_027242192.1 or WP_036786212.1 or (WP_027241363.1 and WP_027241807.1) or (WP_027241363.1 and WP_036786212.1)

10. Murein crosslinking transpeptidase 1A:(A2pm->D-ala) (periplasm)
   Three linked disacharide pentapeptide murein units (uncrosslinked, middle of chain) => 2 D-Alanine + Three disacharide linked murein units (pentapeptide crosslinked tetrapeptide (A2pm->D-ala) tetrapeptide corsslinked tetrapeptide (A2pm->D-ala)) (middle of chain)  (periplasm)
   Genes: WP_027241343.1 or WP_027241807.1

11. Murein D,D-carboxypeptidase (murein5px4px4p) (periplasm), EC 3.4.16.4
   H2O + Three disacharide linked murein units (pentapeptide crosslinked tetrapeptide (A2pm->D-ala) tetrapeptide corsslinked tetrapeptide (A2pm->D-ala)) (middle of chain) => D-Alanine + Three disacharide linked murein units (tetrapeptide crosslinked tetrapeptide (A2pm->D-ala) & tetrapeptide corsslinked tetrapeptide (A2pm->D-ala)) (middle of chain)  (periplasm)
   Genes: WP_027241199.1 or WP_027241321.1 or WP_027241618.1

Subsystem: Murein Biosynthesis